Peroxisome - Cryobacterium arcticum
KEGG pathway cart04146
Organism: Cryobacterium arcticum (Prokaryotes > Bacteria > Actinomycetota > Cryobacterium)
Derived from the reference map by orthology, which does not show that the pathway is active here.
Class: Cellular Processes > Transport and catabolism

[Genes]
  PA27867_3184: acyl-CoA dehydrogenase [K00232; EC 1.3.3.6]
  PA27867_1340: long-chain fatty acid--CoA ligase [K01897; EC 6.2.1.3]
  PA27867_1565: Long-chain fatty acid--CoA ligase [K01897; EC 6.2.1.3]
  PA27867_3455: Long-chain fatty acid--CoA ligase [K01897; EC 6.2.1.3]
  PA27867_1051: NADH pyrophosphatase [K03426; EC 3.6.1.22]
  PA27867_2865: isocitrate dehydrogenase [K00031; EC 1.1.1.42]
  PA27867_0737: Catalase [K03781; EC 1.11.1.6]
  PA27867_1812: Superoxide dismutase [K04564; EC 1.15.1.1]
  PA27867_3088: superoxide dismutase [K04564; EC 1.15.1.1]
